7,8-dihydroneopterin triphosphate biosynthesis in Mammaliicoccus stepanovicii

Class: Cofactor biosynthesis. Proteins placed by automatic annotation (unreviewed entries).

Sub-pathway: 7,8-dihydroneopterin triphosphate from GTP
Step 1 of 1: GTP cyclohydrolase I (EC 3.5.4.16). Genes: folE2 (SAMEA4384403_02295, A0A240A962)
  GTP + H2O = 7,8-dihydroneopterin 3'-triphosphate + formate + H(+) [RHEA:17473]
